tRNA modification in Desulfoluna limicola ASN36

Genome GCF_021654575.1 (Thermodesulfobacteriota); 40 of 67 orthologous groups present.

- DusA, tRNA-dihydrouridine synthase (COG0042; EC 1.3.1.91): L6434_RS07790 (WP_236892318.1, 321 aa), L6434_RS16675 (WP_236889236.1, 340 aa), L6434_RS17925 (WP_236889488.1, 340 aa)
  (1) 5,6-dihydrouridine(20) in tRNA + NADP(+) = uridine(20) in tRNA + NADPH + H(+). (2) 5,6-dihydrouridine(20) in tRNA + NAD(+) = uridine(20) in tRNA + NADH + H(+)
- MiaA, tRNA A37 N6-isopentenylltransferase MiaA (COG0324; EC 2.5.1.75): L6434_RS23555 (WP_236890570.1, 304 aa)
  adenosine(37) in tRNA + dimethylallyl diphosphate = N(6)-dimethylallyladenosine(37) in tRNA + diphosphate
- MiaB, tRNA A37 methylthiotransferase MiaB (COG0621; EC 2.8.4.3): L6434_RS02030 (WP_236891084.1, 449 aa), L6434_RS08430 (WP_236892455.1, 439 aa), L6434_RS17915 (WP_236889486.1, 444 aa)
  N(6)-dimethylallyladenosine(37) in tRNA + (sulfur carrier)-SH + AH2 + 2 S-adenosyl-L-methionine = 2-methylsulfanyl-N(6)-dimethylallyladenosine(37) in tRNA + (sulfur carrier)-H + 5'-deoxyadenosine + L-methionine + A + S-adenosyl-L-homocysteine + 2 H(+)
- TsaB, tRNA A37 threonylcarbamoyladenosine modification protein TsaB (COG1214): L6434_RS07025 (WP_236893145.1, 235 aa)
- TsaC, tRNA A37 threonylcarbamoyladenosine synthetase subunit TsaC/SUA5/YrdC (COG0009; EC 2.7.7.87): L6434_RS00340 (WP_236890754.1, 215 aa), L6434_RS10240 (WP_236892801.1, 202 aa)
  L-threonine + hydrogencarbonate + ATP = L-threonylcarbamoyladenylate + diphosphate + H2O
- TsaD, tRNA A37 threonylcarbamoyltransferase TsaD (COG0533; EC 2.3.1.234): L6434_RS11480 (WP_236893039.1, 339 aa)
  L-threonylcarbamoyladenylate + adenosine(37) in tRNA = N(6)-L-threonylcarbamoyladenosine(37) in tRNA + AMP + H(+)
- TsaE, tRNA A37 threonylcarbamoyladenosine biosynthesis protein TsaE (COG0802): L6434_RS19155 (WP_236889736.1, 165 aa)
- TcdA, tRNA A37 threonylcarbamoyladenosine dehydratase (COG1179): L6434_RS20750 (WP_236890025.1, 245 aa)
- TrmB, tRNA G46 N7-methylase TrmB (COG0220; EC 2.1.1.33): L6434_RS00100 (WP_236890708.1, 221 aa)
  guanosine(46) in tRNA + S-adenosyl-L-methionine = N(7)-methylguanosine(46) in tRNA + S-adenosyl-L-homocysteine
- TrmD, tRNA G37 N-methylase TrmD (COG0336; EC 2.1.1.228): L6434_RS21485 (WP_236890166.1, 248 aa)
  guanosine(37) in tRNA + S-adenosyl-L-methionine = N(1)-methylguanosine(37) in tRNA + S-adenosyl-L-homocysteine + H(+)
- MnmA, tRNA U34 2-thiouridine synthase MnmA/TrmU, contains the PP-loop ATPase domain (COG0482; EC 2.8.1.13): L6434_RS08425 (WP_236892454.1, 367 aa), L6434_RS21455 (WP_236890160.1, 331 aa)
  S-sulfanyl-L-cysteinyl-[protein] + uridine(34) in tRNA + AH2 + ATP = 2-thiouridine(34) in tRNA + L-cysteinyl-[protein] + A + AMP + diphosphate + H(+)
- MnmE, tRNA U34 5-carboxymethylaminomethyl modifying GTPase MnmE/TrmE (COG0486): L6434_RS18205 (WP_236889553.1, 459 aa)
- MnmG, tRNA U34 5-carboxymethylaminomethyl modifying enzyme MnmG/GidA (COG0445): L6434_RS19540 (WP_236889811.1, 624 aa)
- PcnB, tRNA nucleotidyltransferase/poly(A) polymerase (COG0617; EC 2.7.7.72): L6434_RS03410 (WP_236891359.1, 891 aa), L6434_RS09900 (WP_236892738.1, 453 aa)
  a tRNA precursor + 2 CTP + ATP = a tRNA with a 3' CCA end + 3 diphosphate
- QueA, S-adenosylmethionine:tRNA-ribosyltransferase-isomerase (queuine synthetase) (COG0809; EC 2.4.99.17): L6434_RS17520 (WP_236889409.1, 350 aa)
  7-aminomethyl-7-carbaguanosine(34) in tRNA + S-adenosyl-L-methionine = epoxyqueuosine(34) in tRNA + adenine + L-methionine + 2 H(+)
- QueC, 7-cyano-7-deazaguanine synthase (queuosine biosynthesis) (COG0603; EC 6.3.4.20): L6434_RS04555 (WP_236891576.1, 219 aa)
  7-carboxy-7-carbaguanine + NH4(+) + 2 ATP = 7-cyano-7-carbaguanine + 2 AMP + 2 diphosphate + 2 H(+)
- QueD, 6-pyruvoyl-tetrahydropterin synthase (COG0720; EC 4.1.2.50): L6434_RS04545 (WP_236891574.1, 132 aa), L6434_RS19710 (WP_236889844.1, 123 aa)
  7,8-dihydroneopterin 3'-triphosphate + H2O = 6-carboxy-5,6,7,8-tetrahydropterin + triphosphate + acetaldehyde + 2 H(+)
- QueE, 7-carboxy-7-deazaguanine synthase NrdG/QueE (COG0602; EC:4.3.99.3): L6434_RS04550 (WP_236891575.1, 209 aa)
  6-carboxy-5,6,7,8-tetrahydropterin + H(+) = 7-carboxy-7-carbaguanine + NH4(+)
- QueFC, NADPH-dependent 7-cyano-7-deazaguanine reductase QueF, C-terminal domain (COG0780; EC 1.7.1.13): L6434_RS04560 (WP_236891577.1, 274 aa)
  7-aminomethyl-7-carbaguanine + 2 NADP(+) = 7-cyano-7-carbaguanine + 2 NADPH + 3 H(+)
- QueG, Epoxyqueuosine reductase QueG (queuosine biosynthesis) (COG1600; EC 1.17.99.6): L6434_RS09830 (WP_236892724.1, 285 aa)
  epoxyqueuosine(34) in tRNA + AH2 = queuosine(34) in tRNA + A + H2O
- SelU, tRNA 2-selenouridine synthase SelU, contains rhodanese domain (COG2603; EC 2.5.1.-): L6434_RS20710 (WP_236890017.1, 401 aa)
- SpoU, tRNA G18 (ribose-2'-O)-methylase SpoU (COG0566; EC 2.1.1.34): L6434_RS18990 (WP_236889707.1, 226 aa), L6434_RS24095 (WP_236890677.1, 260 aa)
  guanosine(18) in tRNA + S-adenosyl-L-methionine = 2'-O-methylguanosine(18) in tRNA + S-adenosyl-L-homocysteine + H(+)
- TadA, tRNA(Arg) A34 adenosine deaminase TadA (COG0590; EC 3.5.4.33): L6434_RS06695 (WP_236892064.1, 168 aa), L6434_RS17435 (WP_236889392.1, 172 aa)
  adenosine(34) in tRNA + H2O + H(+) = inosine(34) in tRNA + NH4(+)
- RluF, tRNA(Tyr)-35 pseudouridylate synthase RluF (COG1187): L6434_RS20805 (WP_236890036.1, 233 aa), L6434_RS23600 (WP_236890579.1, 243 aa)
- Tgt, Queuine/archaeosine tRNA-ribosyltransferase (COG0343; EC 2.4.2.29): L6434_RS17525 (WP_236889410.1, 375 aa)
  7-aminomethyl-7-carbaguanine + guanosine(34) in tRNA = 7-aminomethyl-7-carbaguanosine(34) in tRNA + guanine
- TilS, tRNA(Ile)-lysidine synthase TilS/MesJ or tRNA-C32 2-thiocytidine synthase TtcA (COG0037; EC 6.3.4.19;EC 2.8.1.-): L6434_RS03490 (WP_236891375.1, 257 aa), L6434_RS07000 (WP_276574657.1, 243 aa), L6434_RS22370 (WP_236890337.1, 488 aa)
  cytidine(34) in tRNA(Ile2) + L-lysine + ATP = lysidine(34) in tRNA(Ile2) + AMP + diphosphate + H(+)
- Trm4, tRNA-C34 or C48 C5-methylase Trm4/Trm9 (COG0144; EC:2.1.1.229;EC 2.1.1.-): L6434_RS07585 (WP_236892271.1, 450 aa)
  5-(carboxymethyl)uridine(34) in tRNA + S-adenosyl-L-methionine = 5-(2-methoxy-2-oxoethyl)uridine(34) in tRNA + S-adenosyl-L-homocysteine
- Trm7, tRNA-C32/G34 (ribose-2'-O)-methylase Trm7 (COG0293; EC 2.1.1.205): L6434_RS16425 (WP_236889173.1, 208 aa)
  cytidine(32)/guanosine(34) in tRNA + 2 S-adenosyl-L-methionine = 2'-O-methylcytidine(32)/2'-O-methylguanosine(34) in tRNA + 2 S-adenosyl-L-homocysteine + 2 H(+)
- TrmA, tRNA/tmRNA/rRNA uracil-C5-methylase, TrmA/RlmC/RlmD family (COG2265; EC 2.1.1.35;EC 2.1.1.189;EC 2.1.1.190): L6434_RS02000 (WP_236891076.1, 464 aa)
  uridine(54) in tRNA + S-adenosyl-L-methionine = 5-methyluridine(54) in tRNA + S-adenosyl-L-homocysteine + H(+); uridine(747) in 23S rRNA + S-adenosyl-L-methionine = 5-methyluridine(747) in 23S rRNA + S-adenosyl-L-homocysteine + H(+); uridine(1939) in 23S rRNA + S-adenosyl-L-methionine = 5-methyluridine(1939) in 23S rRNA + S-adenosyl-L-homocysteine + H(+)
- TrmJ, tRNA-C32,U32 (ribose-2'-O)-methylase TrmJ or a related methyltransferase (COG0565; EC 2.1.1.200): L6434_RS07985 (WP_236892367.1, 253 aa), L6434_RS08220 (WP_236892414.1, 244 aa)
  (1) cytidine(32) in tRNA + S-adenosyl-L-methionine = 2'-O-methylcytidine(32) in tRNA + S-adenosyl-L-homocysteine + H(+). (2) uridine(32) in tRNA + S-adenosyl-L-methionine = 2'-O-methyluridine(32) in tRNA + S-adenosyl-L-homocysteine + H(+)
- CmoM, tRNA-U34 5-carboxymethoxyuridine methylase CmoM (COG2227; EC:2.1.1.-): L6434_RS06610 (WP_236892035.1, 197 aa), L6434_RS07090 (WP_236892156.1, 201 aa), L6434_RS12460 (WP_236888383.1, 404 aa), L6434_RS12975 (WP_236888483.1, 264 aa), L6434_RS13805 (WP_236888651.1, 217 aa), L6434_RS16635 (WP_236889227.1, 278 aa), L6434_RS19275 (WP_236889759.1, 200 aa), L6434_RS22310 (WP_236890326.1, 247 aa)
- TapT, tRNA-U47 aminocarboxypropyltransferase TapT (COG1187; EC:2.5.1.25): L6434_RS20805 (WP_236890036.1, 233 aa), L6434_RS23600 (WP_236890579.1, 243 aa)
  a uridine in tRNA + S-adenosyl-L-methionine = a 3-[(3S)-3-amino-3-carboxypropyl]uridine in tRNA + S-methyl-5'-thioadenosine + H(+)
- TrmL, tRNA(Leu) C34 or U34 (ribose-2'-O)-methylase TrmL, contains SPOUT domain (COG0219; EC 2.1.1.207): L6434_RS18820 (WP_236889674.1, 174 aa)
  (1) cytidine(34) in tRNA + S-adenosyl-L-methionine = 2'-O-methylcytidine(34) in tRNA + S-adenosyl-L-homocysteine + H(+). (2) 5-carboxymethylaminomethyluridine(34) in tRNA(Leu) + S-adenosyl-L-methionine = 5-carboxymethylaminomethyl-2'-O-methyluridine(34) in tRNA(Leu) + S-adenosyl-L-homocysteine + H(+)
- TrmN6, tRNA1(Val) A37 N6-methylase TrmN6 (COG4123; EC 2.1.1.223): L6434_RS14305 (WP_236893175.1, 240 aa)
  adenosine(37) in tRNA1(Val) + S-adenosyl-L-methionine = N(6)-methyladenosine(37) in tRNA1(Val) + S-adenosyl-L-homocysteine + H(+)
- TrmO, tRNA (Thr-GGU) A37 N6-methylase (COG1720; EC 2.1.1.-): L6434_RS00130 (WP_236890714.1, 236 aa), L6434_RS03035 (WP_236891284.1, 172 aa)
- TrmR, tRNA 5-hydroxyU34 O-methylase TrmR/YrrM (COG4122; EC 2.1.1.-): L6434_RS10700 (WP_236892888.1, 218 aa)
- Trm14, tRNA-G6 N2-methylase Trm14 (COG0116; EC 2.1.1.256): L6434_RS00105 (WP_236890709.1, 380 aa), L6434_RS16750 (WP_236889256.1, 398 aa)
  guanosine(6) in tRNA + S-adenosyl-L-methionine = N(2)-methylguanosine(6) in tRNA + S-adenosyl-L-homocysteine + H(+)
- TruA, tRNA-U38,U39,U40 pseudouridine synthase TruA (COG0101; EC 5.4.99.12): L6434_RS23595 (WP_236890578.1, 271 aa)
  uridine(38/39/40) in tRNA = pseudouridine(38/39/40) in tRNA
- TruB, tRNA-U55 pseudouridine synthase TruB (COG0130; EC 5.4.99.25): L6434_RS17375 (WP_236889380.1, 301 aa)
  uridine(55) in tRNA = pseudouridine(55) in tRNA
- Tyw1, Wyosine [tRNA(Phe)-imidazoG37] synthetase (COG0731; EC 4.1.3.44): L6434_RS03415 (WP_236891360.1, 312 aa), L6434_RS22125 (WP_236890290.1, 248 aa), L6434_RS22225 (WP_236890310.1, 273 aa)
  N(1)-methylguanosine(37) in tRNA(Phe) + pyruvate + S-adenosyl-L-methionine = 4-demethylwyosine(37) in tRNA(Phe) + 5'-deoxyadenosine + L-methionine + CO2 + H2O
Not found in this genome: MiaE (COG4445), Bud32 (COG3642), Pcc1 (COG2892), Trm11 (COG1041), MnmC (COG4121), CCA1 (COG1746), Cgi121 (COG1617), Gcd14 (COG2519), Pus10 (COG1258), SEN2 (COG1676), Tan1 (COG1818), Thg1 (COG4021), TiaS (COG1571), TmcA (COG1444), TmcAL (COG1323), Trl1 (COG5324), Trm5 (COG2520), TrmFO (COG1206), Dcm (COG0270), CmoB (COG0500), TrmK (COG2384), TrmY (COG1901), Trm1 (COG1867), Trm10 (COG2419), TruD (COG0585), Tyw3 (COG1590),  (COG2117)
